Protein translocation > nucleus > nuclear pore complex (NPC) > inner ring
Spirodela polyrhiza, MapMan bin assignment (MapMan store resource 545)

Identifier: 23.5.1.2
Parent bin: Protein translocation > nucleus > nuclear pore complex (NPC)
Child terms with annotated genes: Protein translocation > nucleus > nuclear pore complex (NPC) > inner ring > scaffold nucleoporin (NUP205) (1); Protein translocation > nucleus > nuclear pore complex (NPC) > inner ring > scaffold nucleoporin (NUP188) (2); Protein translocation > nucleus > nuclear pore complex (NPC) > inner ring > scaffold nucleoporin (NUP155) (1); Protein translocation > nucleus > nuclear pore complex (NPC) > inner ring > scaffold nucleoporin (CPR5) (1)

Protein translocation > nucleus > nuclear pore complex (NPC) > inner ring > scaffold nucleoporin (NUP205) (1):
spipo21g0002100

Protein translocation > nucleus > nuclear pore complex (NPC) > inner ring > scaffold nucleoporin (NUP188) (2):
- spipo1g0064100
- spipo1g0064200

Protein translocation > nucleus > nuclear pore complex (NPC) > inner ring > scaffold nucleoporin (NUP155) (1):
- spipo2g0021100

Protein translocation > nucleus > nuclear pore complex (NPC) > inner ring > scaffold nucleoporin (CPR5) (1):
spipo4g0007800
